# Protein homeostasis > protein quality control > mitochondrial Hsp70 chaperone system > chaperone (mtHsc70)

Organism: Cenchrus purpureus
Source: MapMan bin assignment (PLAZA 5.0)

Genes assigned to this bin (7):
GWHGAORA064535, GWHGAORA047746, GWHGAORA047737, GWHGAORA018627, GWHGAORA052001, GWHGAORA048111, GWHGAORA008015

Identifier: 19.1.3.1
Parent bin: Protein homeostasis > protein quality control > mitochondrial Hsp70 chaperone system
